Lactobacillus futsaii JCM 17355 (Tjmoutinho/Lactobacillus): Phosphonate and phosphinate metabolism
Organism: Companilactobacillus futsaii
3 reactions and 4 genes.
The model file names no subsystems; reactions are grouped by the subsystem or pathway that their identifiers have in BiGG, VMH, KEGG or MetaCyc, so a group may be only a fragment of its pathway.

- CTP + Ciliatine <-> PPi + H+ + CMPciliatine in the cytosol. CTP:ethanolamine-phosphate cytidylyltransferase (EC 2.7.7.14), encoded by 1423818_._3_._peg_._1591 or 1423818_._3_._peg_._2233.
- Pyruvate + Ciliatine <-> L-Alanine + Phosphonoacetaldehyde in the cytosol. (2-Aminoethyl)phosphonate:pyruvate aminotransferase (EC 2.6.1.37), encoded by 1423818_._3_._peg_._927.
- H2O + Phosphonoacetaldehyde -> Phosphate + H+ + Acetaldehyde in the cytosol. 2-Phosphonoacetaldehyde phosphonohydrolase (EC 3.11.1.1), encoded by 1423818_._3_._peg_._926.